# Tetracycline biosynthesis - Catellatospora sp. IY07-71
KEGG pathway cati00253
Organism: Catellatospora sp. IY07-71 (Prokaryotes > Bacteria > Actinomycetota > Catellatospora)
Genes are placed on KEGG's reference pathway by orthology. The organism may not use every step.
Class: Metabolism > Metabolism of terpenoids and polyketides

Tetracyclines are aromatic polyketide antibiotics produced by Streptomyces species via type II polyketide synthases (PKSs). Tetracyclines contain a linear tetracyclic skeleton, which is formed from a malonamate starter unit and malonyl-CoA extender units through a common polyketide pathway. This diagram shows biosynthesis of naturally occurring tetracyclines (tetracycline, oxytetracycline and chlortetracycline) via a common intermediate anhydrotetracycline.

Reactions:
  6-Methylpretetramide => 4-Hydroxy-6-methylpretetramide. 6-Methylpretetramide + NADPH + Oxygen + H+ <=> 4-Hydroxy-6-methylpretetramide + NADP+ + H2O (R05463, EC 1.14.13.232). Catalysed by 6-methylpretetramide 4-monooxygenase: CS0771_73100.
  Tetracycline => Chlortetracycline. Tetracycline + FADH2 + Cl- + Oxygen + H+ <=> Chlortetracycline + FAD + 2 H2O (R11478, EC 1.14.19.49). Catalysed by tetracycline 7-halogenase / FADH2 O2-dependent halogenase: prnC (CS0771_15270), CS0771_15280, CS0771_15290.
  Malonyl-CoA + Malonamoyl-[acyl-carrier protein] => 18-Carbamoyl-3,5,7,9,11,13,15,17-octaoxooctadecanoyl-[acp]. Malonamoyl-[acyl-carrier protein] + 8 Malonyl-CoA <=> 18-Carbamoyl-3,5,7,9,11,13,15,17-octaoxooctadecanoyl-[acp] + 8 CO2 + 8 CoA (R11516, EC 2.3.1.260). Catalysed by minimal PKS ketosynthase (KS/KS alpha): fabF_1 (CS0771_73180); minimal PKS chain-length factor (CLF/KS beta): CS0771_73190; minimal PKS acyl carrier protein: CS0771_73140.
  Nonaketamide monocyclic intermediate <=> Nonaketamide tricyclic intermediate (R09188). Catalysed by cyclase: CS0771_73090.
